Glycosylphosphatidylinositol-anchor biosynthesis in Jaapia argillacea MUCL 33604

Class: Glycolipid biosynthesis. Proteins placed by automatic annotation (unreviewed entries).

Other members. Genes: JAAARDRAFT_163439 (A0A067PKW6), JAAARDRAFT_79126 (A0A067PP62), JAAARDRAFT_133454 (A0A067PPN1), JAAARDRAFT_207208 (A0A067PSD5), JAAARDRAFT_128569 (A0A067PVA0), JAAARDRAFT_193318 (A0A067PVE6), JAAARDRAFT_71932 (A0A067PWD9), JAAARDRAFT_31712 (A0A067Q0Y8), JAAARDRAFT_152043 (A0A067Q261), JAAARDRAFT_194013 (A0A067Q2K9), JAAARDRAFT_179059 (A0A067Q459), JAAARDRAFT_273396 (A0A067Q555), JAAARDRAFT_47014 (A0A067Q7M4), JAAARDRAFT_711364 (A0A067QBM2), JAAARDRAFT_31507 (A0A067QD72), JAAARDRAFT_115488 (A0A067QJN7)
